Organism: Oceanicella actignis. Proteins placed by automatic annotation (unreviewed entries).

Sub-pathway: L-cysteine from L-serine
Step 1 of 2: serine O-acetyltransferase (EC 2.3.1.30). Genes: SAMN05216200_11236 (A0A1M7U034)
  L-serine + acetyl-CoA = O-acetyl-L-serine + CoA [RHEA:24560]

Pathway: L-cysteine biosynthesis (amino-acid biosynthesis) in Oceanicella actignis.
